A KEGG organism pathway
Organism: Rhizobium jaguaris (Prokaryotes > Bacteria > Alphaproteobacteria > Rhizobium)
The steps and any description are KEGG's general ones. This genome's genes are matched to them by orthology.

[Reactions]
* Palmitoyl-CoA => Hexadecanoic acid. Palmitoyl-CoA + H2O <=> CoA + Hexadecanoic acid (R01274, EC 3.1.2.2, 3.1.2.20, 3.1.2.-). Catalysed by acyl-CoA thioesterase I: CCGE525_20045; acyl-CoA thioesterase II: tesB (CCGE525_20270); acyl-CoA thioesterase: CCGE525_11810.

The pathway described above: Biosynthesis of unsaturated fatty acids - Rhizobium jaguaris
KEGG pathway rjg01040
Class: Metabolism > Lipid metabolism
